A KEGG organism pathway
Organism: Pogoniulus pusillus (red-fronted tinkerbird) (Eukaryotes > Animals > Birds > other Telluraves)
Projected from a reference pathway through KEGG orthologs, so not all of it need apply to this organism.
Only part of this genome's gene assignments is listed here.

## Reactions
  L-Tyrosine => L-Tyrosyl-tRNA(Tyr). ATP + L-Tyrosine + tRNA(Tyr) <=> AMP + Diphosphate + L-Tyrosyl-tRNA(Tyr) (R02918, EC 6.1.1.1). Catalysed by tyrosyl-tRNA synthetase: YARS2 (135181978), YARS1 (135191004).
  L-Alanine => L-Alanyl-tRNA. ATP + L-Alanine + tRNA(Ala) <=> AMP + Diphosphate + L-Alanyl-tRNA (R03038, EC 6.1.1.7). Catalysed by alanyl-tRNA synthetase: AARS2 (135183622), AARS1 (135184645).
  L-Arginine => L-Arginyl-tRNA(Arg). ATP + L-Arginine + tRNA(Arg) <=> AMP + Diphosphate + L-Arginyl-tRNA(Arg) (R03646, EC 6.1.1.19). Catalysed by arginyl-tRNA synthetase: RARS1 (135185139), RARS2 (135189246).
  L-Asparagine => L-Asparaginyl-tRNA(Asn). ATP + L-Asparagine + tRNA(Asn) <=> AMP + Diphosphate + L-Asparaginyl-tRNA(Asn) (R03648, EC 6.1.1.22). Catalysed by asparaginyl-tRNA synthetase: NARS1 (135174510), NARS2 (135188992).
  L-Asparaginyl-tRNA(Asn) => L-Aspartyl-tRNA(Asn). L-Asparaginyl-tRNA(Asn) + L-Glutamate + Orthophosphate + ADP <=> L-Aspartyl-tRNA(Asn) + L-Glutamine + ATP + H2O (R04212, EC 6.3.5.6). Catalysed by aspartyl-tRNA(Asn)/glutamyl-tRNA(Gln) amidotransferase subunit A: QRSL1 (135189645); aspartyl-tRNA(Asn)/glutamyl-tRNA(Gln) amidotransferase subunit B: GATB (135178100); aspartyl-tRNA(Asn)/glutamyl-tRNA(Gln) amidotransferase subunit C: GATC (135189047).
  L-Cysteine => L-Cysteinyl-tRNA(Cys). ATP + L-Cysteine + tRNA(Cys) <=> AMP + Diphosphate + L-Cysteinyl-tRNA(Cys) (R03650, EC 6.1.1.16). Catalysed by cysteinyl-tRNA synthetase: CARS2 (135175520), CARS1 (135185957).
  L-Glutamine => Glutaminyl-tRNA. ATP + L-Glutamine + tRNA(Gln) <=> AMP + Diphosphate + Glutaminyl-tRNA (R03652, EC 6.1.1.18). Catalysed by glutaminyl-tRNA synthetase: QARS1 (135182606).
  Glutaminyl-tRNA => L-Glutamyl-tRNA(Gln). Glutaminyl-tRNA + L-Glutamate + Orthophosphate + ADP <=> L-Glutamyl-tRNA(Gln) + L-Glutamine + ATP + H2O (R03905, EC 6.3.5.7). Catalysed by aspartyl-tRNA(Asn)/glutamyl-tRNA(Gln) amidotransferase subunit A: QRSL1; aspartyl-tRNA(Asn)/glutamyl-tRNA(Gln) amidotransferase subunit B: GATB; aspartyl-tRNA(Asn)/glutamyl-tRNA(Gln) amidotransferase subunit C: GATC.
  Glycine => Glycyl-tRNA(Gly). ATP + Glycine + tRNA(Gly) <=> AMP + Diphosphate + Glycyl-tRNA(Gly) (R03654, EC 6.1.1.14). Catalysed by glycyl-tRNA synthetase: GARS1 (135185560).
  L-Histidine => L-Histidyl-tRNA(His). ATP + L-Histidine + tRNA(His) <=> AMP + Diphosphate + L-Histidyl-tRNA(His) (R03655, EC 6.1.1.21). Catalysed by histidyl-tRNA synthetase: HARS1 (135185067), 135185068.
  L-Isoleucine => L-Isoleucyl-tRNA(Ile). ATP + L-Isoleucine + tRNA(Ile) <=> AMP + Diphosphate + L-Isoleucyl-tRNA(Ile) (R03656, EC 6.1.1.5). Catalysed by isoleucyl-tRNA synthetase: IARS1 (135182359), IARS2 (135186638).
  L-Leucine => L-Leucyl-tRNA. ATP + L-Leucine + tRNA(Leu) <=> AMP + Diphosphate + L-Leucyl-tRNA (R03657, EC 6.1.1.4). Catalysed by leucyl-tRNA synthetase: LARS1 (135185182), LARS2 (135189445).
  L-Lysine => L-Lysyl-tRNA. ATP + L-Lysine + tRNA(Lys) <=> AMP + Diphosphate + L-Lysyl-tRNA (R03658, EC 6.1.1.6). Catalysed by lysyl-tRNA synthetase, class II: KARS1 (135184454).
  L-Methionine => L-Methionyl-tRNA. ATP + L-Methionine + tRNA(Met) <=> AMP + Diphosphate + L-Methionyl-tRNA (R03659, EC 6.1.1.10). Catalysed by methionyl-tRNA synthetase: MARS1 (135174423), MARS2 (135183924).
  L-Methionyl-tRNA + 10-Formyltetrahydrofolate <=> Tetrahydrofolate + N-Formylmethionyl-tRNA (R03940, EC 2.1.2.9). Catalysed by methionyl-tRNA formyltransferase: MTFMT (135182717).
  L-Phenylalanine => L-Phenylalanyl-tRNA(Phe). ATP + L-Phenylalanine + tRNA(Phe) <=> AMP + Diphosphate + L-Phenylalanyl-tRNA(Phe) (R03660, EC 6.1.1.20). Catalysed by phenylalanyl-tRNA synthetase alpha chain: FARS2 (135184913); phenylalanyl-tRNA synthetase beta chain: FARSB (135180402).
  L-Proline => L-Prolyl-tRNA(Pro). ATP + L-Proline + tRNA(Pro) <=> AMP + Diphosphate + L-Prolyl-tRNA(Pro) (R03661, EC 6.1.1.15). Catalysed by prolyl-tRNA synthetase: PARS2 (135177241); bifunctional glutamyl/prolyl-tRNA synthetase: EPRS1 (135186636).
  L-Serine => L-Seryl-tRNA(Ser). ATP + L-Serine + tRNA(Ser) <=> AMP + Diphosphate + L-Seryl-tRNA(Ser) (R03662, EC 6.1.1.11). Catalysed by seryl-tRNA synthetase: SARS1 (135191426).
  L-Threonine => L-Threonyl-tRNA(Thr). ATP + L-Threonine + tRNA(Thr) <=> AMP + Diphosphate + L-Threonyl-tRNA(Thr) (R03663, EC 6.1.1.3). Catalysed by threonyl-tRNA synthetase: TARS3 (135182901), TARS2 (135192679), TARS1 (135192909).
  L-Tryptophan => L-Tryptophanyl-tRNA(Trp). ATP + L-Tryptophan + tRNA(Trp) <=> AMP + Diphosphate + L-Tryptophanyl-tRNA(Trp) (R03664, EC 6.1.1.2). Catalysed by tryptophanyl-tRNA synthetase: WARS2 (135175625), WARS1 (135191724).
  L-Aspartate => L-Aspartyl-tRNA(Asp). tRNA(Asp) + L-Aspartate + ATP <=> L-Aspartyl-tRNA(Asp) + Diphosphate + AMP (R05577, EC 6.1.1.12). Catalysed by aspartyl-tRNA synthetase: DARS2 (135177763); aspartyl-tRNA synthetase: DARS1 (135182024).
  L-Glutamate => L-Glutamyl-tRNA(Glu). tRNA(Glu) + L-Glutamate + ATP <=> L-Glutamyl-tRNA(Glu) + Diphosphate + AMP (R05578, EC 6.1.1.17). Catalysed by glutamyl-tRNA synthetase: EARS2 (135180670); bifunctional glutamyl/prolyl-tRNA synthetase: EPRS1.
  L-Serine => L-Seryl-tRNA(Sec). ATP + L-Serine + tRNA(Sec) <=> AMP + Diphosphate + L-Seryl-tRNA(Sec) (R08218, EC 6.1.1.11). Catalysed by seryl-tRNA synthetase: SARS1.
  L-Seryl-tRNA(Sec) => O-Phosphoseryl-tRNA(Sec). L-Seryl-tRNA(Sec) + ATP <=> O-Phosphoseryl-tRNA(Sec) + ADP (R08223, EC 2.7.1.164). Catalysed by O-phosphoseryl-tRNA(Sec) kinase: PSTK (135173223).
  O-Phosphoseryl-tRNA(Sec) => L-Selenocysteinyl-tRNA(Sec). O-Phosphoseryl-tRNA(Sec) + Selenophosphoric acid + H2O <=> L-Selenocysteinyl-tRNA(Sec) + 2 Orthophosphate (R08224, EC 2.9.1.2). Catalysed by O-phospho-L-seryl-tRNASec:L-selenocysteinyl-tRNA synthase: SEPSECS (135179475).

Name of this pathway: Aminoacyl-tRNA biosynthesis - Pogoniulus pusillus (red-fronted tinkerbird)
KEGG pathway ppus00970
Class: Genetic Information Processing > Translation
